A KEGG organism pathway
Organism: Natator depressus (flatback sea turtle) (Eukaryotes > Animals > Reptiles > Testudines)
Derived from the reference map by orthology, which does not show that the pathway is active here.
Only part of this genome's gene assignments is listed here.

## Reaction sequence 1
Step 1: Lactosylceramide => Globotriaosylceramide. UDP-D-galactose + Lactosylceramide <=> UDP + Globotriaosylceramide (R05960, EC 2.4.1.228). Catalysed by lactosylceramide 4-alpha-galactosyltransferase: A4GALT (141976162).
Step 2: Globotriaosylceramide => Globoside. UDP-N-acetyl-D-galactosamine + Globotriaosylceramide <=> UDP + Globoside (R05962, EC 2.4.1.79). Catalysed by galactosylgalactosylglucosylceramide beta-D-acetylgalactosaminyltransferase: B3GALNT1 (141993870).

## Further reactions
- Lactosylceramide => iGb3-Cer. UDP-D-galactose + Lactosylceramide <=> UDP + iGb3-Cer (R11320, EC 2.4.1.87). Catalysed by alpha-1,3-galactosyltransferase 2: A3GALT2 (141974365).
- iGb3-Cer => iGb4-Cer. UDP-N-acetyl-D-galactosamine + iGb3-Cer <=> UDP + iGb4-Cer (R11321, EC 2.4.1.79). Catalysed by galactosylgalactosylglucosylceramide beta-D-acetylgalactosaminyltransferase: B3GALNT1.
- iGb4-Cer => (Gal)2 (GalNAc)2 (Glc)1 (Cer)1. UDP-N-acetyl-D-galactosamine + iGb4-Cer <=> UDP + G02977 (R11322, EC 2.4.1.88). Catalysed by globoside alpha-N-acetylgalactosaminyltransferase: GBGT1 (141999690).
- Globotriaosylceramide => Lactosylceramide. H2O + Globotriaosylceramide <=> D-Galactose + Lactosylceramide (R05961, EC 3.2.1.22). Catalysed by alpha-galactosidase: GLA (141994211).
- (Gal)4 (GalNAc)1 (Glc)1 (GlcNAc)1 (Cer)1 => (Gal)4 (GalNAc)1 (Glc)1 (GlcNAc)1 (LFuc)1 (Cer)1. GDP-L-fucose + G00103 <=> GDP + G00104 (R05904, EC 2.4.1.152). Catalysed by 4-galactosyl-N-acetylglucosaminide 3-alpha-L-fucosyltransferase: FUT9 (141984767).
- Galactosylgloboside => Monosialylgalactosylgloboside. CMP-N-acetylneuraminate + Galactosylgloboside <=> CMP + Monosialylgalactosylgloboside (R05967, EC 2.4.3.2). Catalysed by beta-galactoside alpha-2,3-sialyltransferase (sialyltransferase 4A): ST3GAL1 (141982082); beta-galactoside alpha-2,3-sialyltransferase (sialyltransferase 4B): ST3GAL2 (141996416), 141997434.
- Monosialylgalactosylgloboside => V3(NeuAc)2-Gb5Cer. Monosialylgalactosylgloboside + CMP-N-acetylneuraminate <=> V3(NeuAc)2-Gb5Cer + CMP (R13175, EC 2.4.3.8). Catalysed by alpha-N-acetylneuraminate alpha-2,8-sialyltransferase (sialyltransferase 8A): ST8SIA1 (141976624).
- Globoside => Forssman antigen. UDP-N-acetyl-D-galactosamine + Globoside <=> UDP + Forssman antigen (R05965, EC 2.4.1.88). Catalysed by globoside alpha-N-acetylgalactosaminyltransferase: GBGT1.
- Globoside => IV4-alpha-Gal-Gb4Cer. UDP-D-galactose + Globoside <=> UDP + IV4-alpha-Gal-Gb4Cer (R11376, EC 2.4.1.228). Catalysed by lactosylceramide 4-alpha-galactosyltransferase: A4GALT.
- IV4-alpha-Gal-Gb4Cer => NORint. UDP-N-acetyl-D-galactosamine + IV4-alpha-Gal-Gb4Cer <=> UDP + NORint (R11379, EC 2.4.1.79). Catalysed by galactosylgalactosylglucosylceramide beta-D-acetylgalactosaminyltransferase: B3GALNT1.
- NORint => NOR2 antigen. UDP-D-galactose + NORint <=> UDP + NOR2 antigen (R11377, EC 2.4.1.228). Catalysed by lactosylceramide 4-alpha-galactosyltransferase: A4GALT.

The pathway described above: Glycosphingolipid biosynthesis - globo and isoglobo series - Natator depressus (flatback sea turtle)
KEGG pathway nds00603
Class: Metabolism > Glycan biosynthesis and metabolism

## Modules complete in this genome
- Glycosphingolipid biosynthesis, globo-series, LacCer => Gb4Cer (M00068)
